One subsystem of AGORA2 Noviherbaspirillum massiliense JC206, a genome-scale metabolic model of Noviherbaspirillum massiliense JC206, version 2.01: 7 reactions and 4 genes.
Reactions are grouped by the subsystem they have in other AGORA2 strains.

- dUTP + H2O -> dUMP + H+ + Diphosphate in the cytoplasm. DUTP Diphosphatase (EC 3.6.1.-, 3.6.1.23, 3.6.1.9), encoded by Noviherbaspirillum_massiliense_JC206.RAST.CDS.2245. Rhea 10251; KEGG R02100; MetaNetX MNXR97822.
- dUMP + H2O -> Deoxyuridine + phosphate in the cytoplasm. 5-Nucleotidase (dUMP) (EC 3.1.3.5, 3.1.3.89), encoded by Noviherbaspirillum_massiliense_JC206.RAST.CDS.2367 or Noviherbaspirillum_massiliense_JC206.RAST.CDS.1913. Rhea 29358; KEGG R02102; MetaNetX MNXR102028.
- dCMP + H2O -> Deoxycytidine + phosphate in the cytoplasm. 5-Nucleotidase (dCMP) (EC 3.1.3.5, 3.1.3.89), encoded by Noviherbaspirillum_massiliense_JC206.RAST.CDS.2367. Rhea 29366; KEGG R01664; MetaNetX MNXR102033.
- CMP + H2O -> Cytidine + phosphate in the cytoplasm. 5-Nucleotidase (CMP) (EC 3.1.3.5, 3.1.3.91), encoded by Noviherbaspirillum_massiliense_JC206.RAST.CDS.2367. Rhea 29370; KEGG R00511; MetaNetX MNXR102034.
- dTMP + H2O -> phosphate + Thymidine in the cytoplasm. 5-Nucleotidase (dTMP) (EC 3.1.3.35, 3.1.3.5, 3.1.3.89), encoded by Noviherbaspirillum_massiliense_JC206.RAST.CDS.2367. Rhea 11083; KEGG R01569; MetaNetX MNXR102035.
- H2O + P1,P4-Bis(5-uridyl) tetraphosphate; UppppU <-> 2 H+ + UMP + UTP in the cytoplasm. P1,P4-Bis(5-nucleosyl)-tetraphosphate nucleotidohydrolase (EC 3.6.1.17), encoded by Noviherbaspirillum_massiliense_JC206.RAST.CDS.3709. MetaNetX MNXR73713.
- H2O + UMP -> phosphate + Uridine in the cytoplasm. 5-Nucleotidase (UMP) (EC 3.1.3.5), encoded by Noviherbaspirillum_massiliense_JC206.RAST.CDS.2367. Rhea 29362; KEGG R00963; MetaNetX MNXR102032.

Genes: Noviherbaspirillum_massiliense_JC206.RAST.CDS.2245, Noviherbaspirillum_massiliense_JC206.RAST.CDS.2367, Noviherbaspirillum_massiliense_JC206.RAST.CDS.1913, Noviherbaspirillum_massiliense_JC206.RAST.CDS.3709

Subsystem: Pyrimidine catabolism